Protein homeostasis > protein quality control > ER Quality Control (ERQC) machinery > BiP chaperone system > co-chaperone (ERdj3a)
Tripterygium wilfordii, MapMan bin assignment (PLAZA 5.0)

Identifier: 19.1.1.2.2
Parent bin: Protein homeostasis > protein quality control > ER Quality Control (ERQC) machinery > BiP chaperone system

Genes assigned to this bin (1):
- TWI53G1621
